Pentose phosphate pathway in Halococcoides cellulosivorans HArcel1T

Genome GCF_003058365.1 (Euryarchaeota); 1 of 8 orthologous groups present.

- RpiA, Ribose 5-phosphate isomerase A (COG0120; EC 5.3.1.6): HARCEL1_RS10665 (WP_108383334.1, 225 aa)
  aldehydo-D-ribose 5-phosphate = D-ribulose 5-phosphate
Not found in this genome: Zwf (COG0364), Pgl (COG0363), Gnd (COG0362), Rpe (COG0036), RpiB (COG0698), TktA (COG0021), TalB (COG0176)
